Sterol Biosynthesis in Imtechella halotolerans K1
Subsystem of EMBL GEMs Imtechella halotolerans K1, a genome-scale metabolic model of Imtechella halotolerans K1. It holds 3 reactions and 1 gene.
The model file names no subsystems; reactions are grouped by the subsystem or pathway that their identifiers have in BiGG, VMH, KEGG or MetaCyc, so a group may be only a fragment of its pathway.

reaction | equation | compartment | EC | gene rule | PMID
MEVK4: Mevalonate kinase  utp | UTP + R Mevalonate -> H+ + UDP + R 5 Phosphomevalonate | cytosol | 2.7.1.36 | - | -
PMEVK: Phosphomevalonate kinase | ATP + R 5 Phosphomevalonate -> ADP + R 5 Diphosphomevalonate | cytosol | 2.7.4.2 | - | -
DPMVD: Diphosphomevalonate decarboxylase | ATP + R 5 Diphosphomevalonate -> ADP + CO2 + Isopentenyl diphosphate + Phosphate | cytosol | 4.1.1.33 | WP_008236933.1 | -